# Lipid metabolism > fatty acid biosynthesis > acetyl-CoA carboxylation > polymeric acetyl-CoA carboxylase complex > BC-BCCP-BADC subcomplex > biotin carboxylase subunit (BC)

Organism: Petunia axillaris
Source: MapMan bin assignment (PLAZA 5.0)

Genes assigned to this bin (1):
- Peaxi162Scf00021g02414

Identifier: 5.1.3.2.3.1
Parent bin: Lipid metabolism > fatty acid biosynthesis > acetyl-CoA carboxylation > polymeric acetyl-CoA carboxylase complex > BC-BCCP-BADC subcomplex
